A KEGG organism pathway
Organism: Thiohalobacter sp. COW1 (Prokaryotes > Bacteria > other Gammaproteobacteria > Thiohalobacter)
Genes are placed on KEGG's reference pathway by orthology. The organism may not use every step.
Only part of this genome's gene assignments is listed here.

Genes
mraY (TspCOW1_31450): phospho-N-acetylmuramoyl-pentapeptide-transferase [K01000; EC 2.7.8.13]
alr-2 (TspCOW1_33280): alanine racemase [K01775; EC 5.1.1.1]
ddlB (TspCOW1_31520): D-alanine--D-alanine ligase B [K01921; EC 6.3.2.4]
murF (TspCOW1_31440): UDP-N-acetylmuramoyl-tripeptide--D-alanyl-D-alanine ligase [K01929; EC 6.3.2.10]
murG (TspCOW1_31480): UDP-N-acetylglucosamine--N-acetylmuramyl-(pentapeptide) pyrophosphoryl-undecaprenol N-acetylglucosamine transferase [K02563; EC 2.4.1.227]

Name of this pathway: Vancomycin resistance - Thiohalobacter sp. COW1
KEGG pathway thic01502
Class: Human Diseases > Drug resistance: antimicrobial

Vancomycin (VCM) is a glycopeptide antibiotic agent that inhibits the synthesis of peptidolgycan in the production of bacterial cell walls. It is active in most Gram-positive bacteria and acts by binding to the D-Ala-D-Ala C-terminus of pentapeptide, thus blocking the addition of subunits to the peptidoglycan backbone. The resistance to VCM was first described among enterococci in the late 1980s in Europe. Subsequently, vancomycin-resistant enteococci (VRE) have been observed in many countries. The genes encoding resistance are carried on plasmids that can tranfer themselves from cell to cell and on tranponsons that can jump from plamids to the chromosome. Up to now, at least six resistance operon types are characterized, namely VanA, VanB, VanC, VanD, VanE and VanG. The VanA and VanB operons are detected on plasmids or in the chromosome, whereas the rest are found in the chromosome. In addition, Streptomyces, which is non-pathogenic, non-glycopeptide-producing actinomycete, also shows high-level resistance to VCM. In Streptomyces, novel genes (vanK and vanJ) are characterized with no counterparts found in the resistance clusters of pathogenic bacteria. The expression of vancomycin resistance pathway is induced by the VanS-VanR two component system, and D-Ala-D-Lac or D-Ala-D-Ser dipsipeptides are formed in place of D-Ala-D-Ala dipeptide. Thus, VCM cannot bind to pentadepsipeptide[D-Lac] or pentadepsipeptide[D-Ser]. The D-Ala-D-Lac variation shows high levels of resistance to VCM, especially in VanA type, wheras the D-Ala-D-Ser variation shows low levels of resistance. The modified pepidoglycan can interact with cross-linking enzymes (PBPs), thus cell wall is successfully formed.
